Polyprenyl Metabolism in Corynebacterium mycetoides DSM 20632
Subsystem of EMBL GEMs Corynebacterium mycetoides DSM 20632, a genome-scale metabolic model of Corynebacterium mycetoides DSM 20632. It holds 4 reactions and 1 gene.
The model file names no subsystems; reactions are grouped by the subsystem or pathway that their identifiers have in BiGG, VMH, KEGG or MetaCyc, so a group may be only a fragment of its pathway.

1. DCPDPS
   Farnesyl diphosphate + 7 Isopentenyl diphosphate => 7 Diphosphate + (E,E,E,E,E,E,E,Z,Z) Decaprenyl diphosphate  (cytosol)

2. UDPDPS2
   Isopentenyl diphosphate + (E,E,E,E,E,E,E,Z,Z) Decaprenyl diphosphate => Diphosphate + Undecaprenyl diphosphate  (cytosol)
   Genes: WP_092149708.1

3. Decaprenyl synthase (DPPS), EC 2.5.1.91
   Farnesyl diphosphate + 7 Isopentenyl diphosphate => 7 Diphosphate + All trans Decaprenyl diphosphate  (cytosol)

4. Undecaprenyl-diphosphate synthase (UDPDPS)
   Isopentenyl diphosphate + All trans Decaprenyl diphosphate => Diphosphate + Undecaprenyl diphosphate  (cytosol)
   Genes: WP_092149708.1